L-histidine biosynthesis in Thiobacillus denitrificans

Class: Amino-acid biosynthesis. Proteins placed by automatic annotation (unreviewed entries).

Sub-pathway: L-histidine from 5-phospho-alpha-D-ribose 1-diphosphate
Step 1 of 9: ATP phosphoribosyltransferase (EC 2.4.2.17). Genes: hisG (ABW22_01570, A0A106BVI1)
  1-(5-phospho-beta-D-ribosyl)-ATP + diphosphate = 5-phospho-alpha-D-ribose 1-diphosphate + ATP [RHEA:18473]
Step 2 of 9: phosphoribosyl-ATP diphosphatase (EC 3.6.1.31). Genes: hisE (ABW22_09010, A0A125BCP7)
  1-(5-phospho-beta-D-ribosyl)-ATP + H2O = 1-(5-phospho-beta-D-ribosyl)-5'-AMP + diphosphate + H(+) [RHEA:22828]
Step 3 of 9: phosphoribosyl-AMP cyclohydrolase (EC 3.5.4.19); phosphoribosyl-ATP diphosphatase (EC 3.6.1.31). Genes: hisI (ABW22_09015, A0A125BCP5)
  1-(5-phospho-beta-D-ribosyl)-5'-AMP + H2O = 1-(5-phospho-beta-D-ribosyl)-5-[(5-phospho-beta-D-ribosylamino)methylideneamino]imidazole-4-carboxamide [RHEA:20049]
  1-(5-phospho-beta-D-ribosyl)-ATP + H2O = 1-(5-phospho-beta-D-ribosyl)-5'-AMP + diphosphate + H(+) [RHEA:22828]
Step 4 of 9: 1-(5-phosphoribosyl)-5-[(5-phosphoribosylamino)methylideneamino]imidazole-4-carboxamide isomerase (EC 5.3.1.16). Genes: hisA (ABW22_09025, A0A106BPJ2)
  1-(5-phospho-beta-D-ribosyl)-5-[(5-phospho-beta-D-ribosylamino)methylideneamino]imidazole-4-carboxamide = 5-[(5-phospho-1-deoxy-D-ribulos-1-ylimino)methylamino]-1-(5-phospho-beta-D-ribosyl)imidazole-4-carboxamide [RHEA:15469]
Step 5 of 9: imidazole glycerol-phosphate synthase (EC 4.3.2.10). Genes: hisF (ABW22_09020, A0A125BCP6)
  5-[(5-phospho-1-deoxy-D-ribulos-1-ylimino)methylamino]-1-(5-phospho-beta-D-ribosyl)imidazole-4-carboxamide + L-glutamine = D-erythro-1-(imidazol-4-yl)glycerol 3-phosphate + 5-amino-1-(5-phospho-beta-D-ribosyl)imidazole-4-carboxamide + L-glutamate + H(+) [RHEA:24793]
Step 5 of 9: imidazole glycerol-phosphate synthase (EC 4.3.2.10); glutaminase (EC 3.5.1.2). Genes: hisH (ABW22_09030, A0A106BPD8)
  5-[(5-phospho-1-deoxy-D-ribulos-1-ylimino)methylamino]-1-(5-phospho-beta-D-ribosyl)imidazole-4-carboxamide + L-glutamine = D-erythro-1-(imidazol-4-yl)glycerol 3-phosphate + 5-amino-1-(5-phospho-beta-D-ribosyl)imidazole-4-carboxamide + L-glutamate + H(+) [RHEA:24793]
  L-glutamine + H2O = L-glutamate + NH4(+) [RHEA:15889]
Step 6 of 9: imidazoleglycerol-phosphate dehydratase (EC 4.2.1.19). Genes: hisB (ABW22_09035, A0A106BPC2)
  D-erythro-1-(imidazol-4-yl)glycerol 3-phosphate = 3-(imidazol-4-yl)-2-oxopropyl phosphate + H2O [RHEA:11040]
Step 7 of 9: histidinol-phosphate transaminase (EC 2.6.1.9). Genes: hisC (ABW22_13110, A0A106BKU0), hisC (ABW22_09040, A0A106BPB5)
  L-histidinol phosphate + 2-oxoglutarate = 3-(imidazol-4-yl)-2-oxopropyl phosphate + L-glutamate [RHEA:23744]
Step 9 of 9: histidinol dehydrogenase (EC 1.1.1.23). Genes: hisD (ABW22_09045, A0A106BPA9)
  L-histidinol + 2 NAD(+) + H2O = L-histidine + 2 NADH + 3 H(+) [RHEA:20641]

Not placed at a step:
Other members. Genes: hisZ (ABW22_05275, A0A106BRC4)
